Phosphatidylglycerol biosynthesis in Pseudidiomarina aestuarii

Class: Phospholipid metabolism. Proteins placed by automatic annotation (unreviewed entries).

Sub-pathway: phosphatidylglycerol from CDP-diacylglycerol
Step 2 of 2: phosphatidylglycerophosphatase (EC 3.1.3.27). Genes: CWE22_10420 (A0A7Z7ESP7)
  a 1,2-diacyl-sn-glycero-3-phospho-(1'-sn-glycero-3'-phosphate) + H2O = a 1,2-diacyl-sn-glycero-3-phospho-(1'-sn-glycerol) + phosphate [RHEA:33751]
